AGORA2 Micrococcus luteus RIT305: Vitamin B2 metabolism
Organism: Micrococcus luteus RIT305
13 reactions and 10 genes.
Reactions are grouped by the subsystem they have in other AGORA2 strains.

reaction | equation | compartment | EC | gene rule | PMID
3,4-Dihydroxy-2-butanone-4-phosphate synthase | D-ribulose 5-phosphate(2-) -> 3,4-dihydroxy-2-butanone 4-phosphate + Formate + H+ | cytoplasm | 4.1.99.12 | Micrococcus_luteus_RIT305__.RAST.CDS.1691 and Micrococcus_luteus_RIT305__.RAST.CDS.1691 | -
riboflavin synthase | 4-(1-D-Ribitylamino)-5-aminouracil + 3,4-dihydroxy-2-butanone 4-phosphate -> 6,7-Dimethyl-8-(1-D-ribityl)lumazine + 2 H2O + phosphate | cytoplasm | 2.5.1.9 | Micrococcus_luteus_RIT305__.RAST.CDS.1690 | -
riboflavin synthase | 2 6,7-Dimethyl-8-(1-D-ribityl)lumazine -> 4-(1-D-Ribitylamino)-5-aminouracil + Riboflavin | cytoplasm | 2.5.1.9 | - | -
Riboflavin Kinase | ATP + Riboflavin -> ADP + FMN + H+ | cytoplasm | 2.7.1.26 | Micrococcus_luteus_RIT305__.RAST.CDS.2360 and Micrococcus_luteus_RIT305__.RAST.CDS.2360 | -
FMN Adenylyltransferase | ATP + FMN + H+ -> FAD + Diphosphate | cytoplasm | 2.7.7.2 | Micrococcus_luteus_RIT305__.RAST.CDS.2360 and Micrococcus_luteus_RIT305__.RAST.CDS.2360 | -
FMN reductase | FMN + H+ + NADH -> Reduced FMN + NAD+ | cytoplasm | 1.5.1.29 | Micrococcus_luteus_RIT305__.RAST.CDS.1436 | -
Ferroxidase | 4 Fe2+ + 4 H+ + O2 -> 4 Fe3+ + 2 H2O | cytoplasm | 1.16.3.1 | - | -
GTP cyclohydrolase II | GTP + 3 H2O -> 2,5-Diamino-6-hydroxy-4-(5-phosphoribosylamino)-pyrimidine + Formate + 2 H+ + Diphosphate | cytoplasm | 3.5.4.25 | Micrococcus_luteus_RIT305__.RAST.CDS.1691 | -
diaminohydroxyphosphoribosylaminopyrimidine deaminase | 2,5-Diamino-6-hydroxy-4-(5-phosphoribosylamino)-pyrimidine + H2O + H+ -> 5-Amino-6-(5-phosphoribosylamino)uracil + Ammonium | cytoplasm | 3.5.4.26 | Micrococcus_luteus_RIT305__.RAST.CDS.1692 and (Micrococcus_luteus_RIT305__.RAST.CDS.1514 or Micrococcus_luteus_RIT305__.RAST.CDS.1692) | -
5-amino-6-(5-phosphoribosylamino)uracil reductase | 5-Amino-6-(5-phosphoribosylamino)uracil + H+ + NADPH -> 5-Amino-6-(5-phosphoribitylamino)uracil + NADP+ | cytoplasm | 1.1.1.193 | Micrococcus_luteus_RIT305__.RAST.CDS.1692 or Micrococcus_luteus_RIT305__.RAST.CDS.1514 | -
pyrimidine phosphatase | 5-Amino-6-(5-phosphoribitylamino)uracil + H2O -> 4-(1-D-Ribitylamino)-5-aminouracil + phosphate | cytoplasm | 3.1.3.- | - | -
GTP diphosphokinase | ATP + GTP -> AMP + Guanosine 3-diphosphate 5-triphosphate + H+ | cytoplasm | 2.7.6.5 | Micrococcus_luteus_RIT305__.RAST.CDS.148 or Micrococcus_luteus_RIT305__.RAST.CDS.799 | -
5-Nucleotidase (dTMP) | H2O + NMN -> phosphate + N-Ribosylnicotinamide | cytoplasm | 3.1.3.35, 3.1.3.5, 3.1.3.89 | Micrococcus_luteus_RIT305__.RAST.CDS.1683 or Micrococcus_luteus_RIT305__.RAST.CDS.1684 | -